A KEGG organism pathway
Organism: Paenalkalicoccus suaedae (Prokaryotes > Bacteria > Bacilli > Paenalkalicoccus)
Derived from the reference map by orthology, which does not show that the pathway is active here.

[Genes]
FLK61_27555: DNA polymerase III subunit epsilon [K02342; EC 2.7.7.7]
FLK61_31865: 3'-5' exoribonuclease [K02342; EC 2.7.7.7]
dnaE (FLK61_35865): DNA polymerase III subunit alpha [K02337; EC 2.7.7.7]
FLK61_32380: PolC-type DNA polymerase III [K03763; EC 2.7.7.7]
dnaX (FLK61_22650): DNA polymerase III subunit gamma/tau [K02343; EC 2.7.7.7]
holB (FLK61_22710): DNA polymerase III subunit delta' [K02341; EC 2.7.7.7]
holA (FLK61_29355): DNA polymerase III subunit delta [K02340; EC 2.7.7.7]
dnaN (FLK61_22545): DNA polymerase III subunit beta [K02338; EC 2.7.7.7]
dnaB (FLK61_26035): replicative DNA helicase [K02314; EC 5.6.2.3]
dnaB (FLK61_35280): replicative DNA helicase [K02314; EC 5.6.2.3]
dnaB (FLK61_41660): replicative DNA helicase [K02314; EC 5.6.2.3]
FLK61_29535: DNA primase [K02316; EC 2.7.7.101]
ssb (FLK61_37300): single-stranded DNA-binding protein [K03111]
ssb (FLK61_41705): single-stranded DNA-binding protein [K03111]
ssb (FLK61_00185): single-stranded DNA-binding protein [K03111]
FLK61_31845: reverse transcriptase-like protein [K03469; EC 3.1.26.4]
FLK61_32660: ribonuclease HII [K03470; EC 3.1.26.4]
FLK61_35655: ribonuclease HIII [K03471; EC 3.1.26.4]
polA (FLK61_35790): DNA polymerase I [K02335; EC 2.7.7.7]
ligA (FLK61_27185): NAD-dependent DNA ligase LigA [K01972; EC 6.5.1.2]

This pathway is DNA replication - Paenalkalicoccus suaedae.
KEGG pathway psua03030
Class: Genetic Information Processing > Replication and repair
